Organism: Punica granatum
Source: MapMan bin assignment (PLAZA 5.0)

Genes assigned to this bin (1):
- PGR042G3242

MapMan bin: RNA processing > pre-mRNA splicing > U12-type-intron-specific minor spliceosome > splicing factor (RGH3)
Identifier: 16.2.4.3
Parent bin: RNA processing > pre-mRNA splicing > U12-type-intron-specific minor spliceosome
